Organism: Desulfopila aestuarii DSM 18488. Proteins placed by automatic annotation (unreviewed entries).

Sub-pathway: L-glutamate 5-semialdehyde from L-glutamate
Step 1 of 2: glutamate 5-kinase (EC 2.7.2.11). Genes: proB (SAMN02745220_01697, A0A1M7Y3W9)
  L-glutamate + ATP = L-glutamyl 5-phosphate + ADP [RHEA:14877]
Step 2 of 2: glutamate-5-semialdehyde dehydrogenase (EC 1.2.1.41). Genes: proA (SAMN02745220_01696, A0A1M7Y4C1)
  L-glutamate 5-semialdehyde + phosphate + NADP(+) = L-glutamyl 5-phosphate + NADPH + H(+) [RHEA:19541]

Sub-pathway: L-glutamate 5-semialdehyde from L-ornithine
Step 1 of 1: ornithine aminotransferase (EC 2.6.1.13). Genes: rocD (SAMN02745220_00399, A0A1M7XX93)
  a 2-oxocarboxylate + L-ornithine = L-glutamate 5-semialdehyde + an L-alpha-amino acid [RHEA:13877]

Sub-pathway: L-proline from L-glutamate 5-semialdehyde
Step 1 of 1: pyrroline-5-carboxylate reductase (EC 1.5.1.2). Genes: proC (SAMN02745220_03290, A0A1M7YC68)
  L-proline + NADP(+) = (S)-1-pyrroline-5-carboxylate + NADPH + 2 H(+) [RHEA:14109]
  L-proline + NAD(+) = (S)-1-pyrroline-5-carboxylate + NADH + 2 H(+) [RHEA:14105]

Pathway: L-proline biosynthesis (amino-acid biosynthesis) in Desulfopila aestuarii DSM 18488.
